Carbohydrate metabolism > oxidative pentose phosphate pathway > non-oxidative phase > ribose 5-phosphate isomerase
Avicennia marina, MapMan bin assignment (PLAZA 5.0)

Identifier: 3.9.2.1
Parent bin: Carbohydrate metabolism > oxidative pentose phosphate pathway > non-oxidative phase

Genes assigned to this bin (2):
- MSTRG.20443
- MSTRG.2189
